7,8-dihydroneopterin triphosphate biosynthesis in Candidatus Entotheonella gemina

Class: Cofactor biosynthesis. Proteins placed by automatic annotation (unreviewed entries).

Sub-pathway: 7,8-dihydroneopterin triphosphate from GTP
Step 1 of 1: GTP cyclohydrolase I (EC 3.5.4.16). Genes: folE (ETSY2_35890, W4LXZ6)
  GTP + H2O = 7,8-dihydroneopterin 3'-triphosphate + formate + H(+) [RHEA:17473]
